Selenocompound metabolism - Maribacter litopenaei
KEGG pathway mlio00450
Organism: Maribacter litopenaei (Prokaryotes > Bacteria > Bacteroidota > Maribacter)
Genes are placed on KEGG's reference pathway by orthology. The organism may not use every step.
Only part of this genome's gene assignments is listed here.
Class: Metabolism > Metabolism of other amino acids

[Reactions]
* Se-Methyl-L-selenocysteine => Methaneselenol. Se-Methyl-L-selenocysteine + H2O <=> Pyruvate + Ammonia + Methaneselenol (R09366, EC 4.4.1.1). Catalysed by cystathionine gamma-lyase: NYZ99_08650.
* L-Selenomethionine => Methaneselenol. L-Selenomethionine + H2O <=> Methaneselenol + Ammonia + 2-Oxobutanoate (R04770, EC 4.4.1.1). Catalysed by cystathionine gamma-lyase: NYZ99_08650.
